Protoheme biosynthesis in Methyloradius palustris

Class: Porphyrin-containing compound metabolism. Proteins placed by automatic annotation (unreviewed entries).

Sub-pathway: protoheme from protoporphyrin-IX
Step 1 of 1: protoporphyrin ferrochelatase (EC 4.98.1.1); coproporphyrin ferrochelatase (EC 4.99.1.9). Genes: hemH (ZMTM_18060, A0A8D5G0F4)
  heme b + 2 H(+) = protoporphyrin IX + Fe(2+) [RHEA:22584]
  Fe-coproporphyrin III + 2 H(+) = coproporphyrin III + Fe(2+) [RHEA:49572]

Not placed at a step:
Other members. Genes: ZMTM_00380 (A0A8D5FX60)
